Organism: Dioscorea dumetorum
Source: MapMan bin assignment (PLAZA 5.0)

Genes assigned to this bin (4):
DDU643G0148, DDU125G0020, DDU125G0034, DDU581G0021

MapMan bin: Photosynthesis > photophosphorylation > photosystem II > PS-II complex > reaction center complex > component D2/PsbD
Identifier: 1.1.1.2.1.2
Parent bin: Photosynthesis > photophosphorylation > photosystem II > PS-II complex > reaction center complex
